Transport, Inner Membrane in Nonomuraea maritima CGMCC 4 5681 (part 1 of 2)
Subsystem of EMBL GEMs Nonomuraea maritima CGMCC 4 5681, a genome-scale metabolic model of Nonomuraea maritima CGMCC 4 5681. It holds 159 reactions and 110 genes.
The model file names no subsystems; reactions are grouped by the subsystem or pathway that their identifiers have in BiGG, VMH, KEGG or MetaCyc, so a group may be only a fragment of its pathway.

- 1,2-Diacyl-sn-glycerol (ditetradec-7-enoyl, n-C14:1) [periplasm] -> 1,2-Diacyl-sn-glycerol (ditetradec-7-enoyl, n-C14:1) [cytosol]. 1,2 diacylglycerol transport via flipping (periplasm to cytoplasm, n-C14:1), no gene assigned.
- 1,2-Diacyl-sn-glycerol (dihexadecanoyl, n-C16:0) [periplasm] -> 1,2-Diacyl-sn-glycerol (dihexadecanoyl, n-C16:0) [cytosol]. 1,2 diacylglycerol transport via flipping (periplasm to cytoplasm, n-C16:0), no gene assigned.
- (S)-Propane-1,2-diol [periplasm] <-> (S)-Propane-1,2-diol [cytosol]. (S)-Propane-1,2-diol facilitated transport (periplasm), encoded by WP_090767514.1.
- 2-hexadec-9-enoyl-sn-glycerol 3-phosphate [periplasm] -> 2-hexadec-9-enoyl-sn-glycerol 3-phosphate [cytosol]. 2-Acyl-sn-glycero-3-phosphatidate (n-C16:1) transporter via facilitated diffusion (periplasm), no gene assigned.
- 2-Acyl-sn-glycero-3-phosphoethanolamine (n-C12:0) [periplasm] -> 2-Acyl-sn-glycero-3-phosphoethanolamine (n-C12:0) [cytosol]. 2-Acyl-sn-glycero-3-phosphoethanolamine (n-C12:0) transporter via facilitated diffusion (periplasm), no gene assigned.
- 2-Acyl-sn-glycero-3-phosphoethanolamine (n-C14:0) [periplasm] -> 2-Acyl-sn-glycero-3-phosphoethanolamine (n-C14:0) [cytosol]. 2-Acyl-sn-glycero-3-phosphoethanolamine (n-C14:0) transporter via facilitated diffusion (periplasm), no gene assigned.
- 2-Acyl-sn-glycero-3-phosphoethanolamine (n-C14:1) [periplasm] -> 2-Acyl-sn-glycero-3-phosphoethanolamine (n-C14:1) [cytosol]. 2-Acyl-sn-glycero-3-phosphoethanolamine (n-C14:1) transporter via facilitated diffusion (periplasm), no gene assigned.
- 2-Acyl-sn-glycero-3-phosphoethanolamine (n-C16:0) [periplasm] -> 2-Acyl-sn-glycero-3-phosphoethanolamine (n-C16:0) [cytosol]. 2-Acyl-sn-glycero-3-phosphoethanolamine (n-C16:0) transporter via facilitated diffusion (periplasm), no gene assigned.
- 2-Acyl-sn-glycero-3-phosphoethanolamine (n-C16:1) [periplasm] -> 2-Acyl-sn-glycero-3-phosphoethanolamine (n-C16:1) [cytosol]. 2-Acyl-sn-glycero-3-phosphoethanolamine (n-C16:1) transporter via facilitated diffusion (periplasm), no gene assigned.
- 2-Acyl-sn-glycero-3-phosphoethanolamine (n-C18:0) [periplasm] -> 2-Acyl-sn-glycero-3-phosphoethanolamine (n-C18:0) [cytosol]. 2-Acyl-sn-glycero-3-phosphoethanolamine (n-C18:0) transporter via facilitated diffusion (periplasm), no gene assigned.
- 2-Acyl-sn-glycero-3-phosphoethanolamine (n-C18:1) [periplasm] -> 2-Acyl-sn-glycero-3-phosphoethanolamine (n-C18:1) [cytosol]. 2-Acyl-sn-glycero-3-phosphoethanolamine (n-C18:1) transporter via facilitated diffusion (periplasm), no gene assigned.
- 2-Acyl-sn-glycero-3-phosphoglycerol (n-C12:0) [periplasm] -> 2-Acyl-sn-glycero-3-phosphoglycerol (n-C12:0) [cytosol]. 2-Acyl-sn-glycero-3-phosphoglycerol (n-C12:0) transporter via facilitated diffusion (periplasm), no gene assigned.
- 2-Acyl-sn-glycero-3-phosphoglycerol (n-C14:0) [periplasm] -> 2-Acyl-sn-glycero-3-phosphoglycerol (n-C14:0) [cytosol]. 2-Acyl-sn-glycero-3-phosphoglycerol (n-C14:0) transporter via facilitated diffusion (periplasm), no gene assigned.
- 2-Acyl-sn-glycero-3-phosphoglycerol (n-C14:1) [periplasm] -> 2-Acyl-sn-glycero-3-phosphoglycerol (n-C14:1) [cytosol]. 2-Acyl-sn-glycero-3-phosphoglycerol (n-C14:1) transporter via facilitated diffusion (periplasm), no gene assigned.
- 2-Acyl-sn-glycero-3-phosphoglycerol (n-C16:0) [periplasm] -> 2-Acyl-sn-glycero-3-phosphoglycerol (n-C16:0) [cytosol]. 2-Acyl-sn-glycero-3-phosphoglycerol (n-C16:0) transporter via facilitated diffusion (periplasm), no gene assigned.
- 2-Acyl-sn-glycero-3-phosphoglycerol (n-C16:1) [periplasm] -> 2-Acyl-sn-glycero-3-phosphoglycerol (n-C16:1) [cytosol]. 2-Acyl-sn-glycero-3-phosphoglycerol (n-C16:1) transporter via facilitated diffusion (periplasm), no gene assigned.
- 2-Acyl-sn-glycero-3-phosphoglycerol (n-C18:0) [periplasm] -> 2-Acyl-sn-glycero-3-phosphoglycerol (n-C18:0) [cytosol]. 2-Acyl-sn-glycero-3-phosphoglycerol (n-C18:0) transporter via facilitated diffusion (periplasm), no gene assigned.
- 2-Acyl-sn-glycero-3-phosphoglycerol (n-C18:1) [periplasm] -> 2-Acyl-sn-glycero-3-phosphoglycerol (n-C18:1) [cytosol]. 2-Acyl-sn-glycero-3-phosphoglycerol (n-C18:1) transporter via facilitated diffusion (periplasm), no gene assigned.
- H+ [periplasm] + 2-Dehydro-D-gluconate [periplasm] -> H+ [cytosol] + 2-Dehydro-D-gluconate [cytosol]. 2DHGLCNkt tpp, no gene assigned.
- H+ [periplasm] + 4-Hydroxybenzaldehyde [periplasm] -> H+ [cytosol] + 4-Hydroxybenzaldehyde [cytosol]. 4-hydroxybenzoaldehyde transport in via proton symport  (periplasm), no gene assigned.
- H+ [periplasm] + 4-Hydroxyphenylacetate [periplasm] -> H+ [cytosol] + 4-Hydroxyphenylacetate [cytosol]. 4 hydroxyphenylacetate transport in via proton symport periplasm, encoded by WP_090768929.1.
- H+ [periplasm] + 4-Hydroxy-L-threonine [periplasm] <-> 4-Hydroxy-L-threonine [cytosol] + H+ [cytosol]. 4-hydroxy-L-threonine transport, no gene assigned.
- Phosphoenolpyruvate [cytosol] + N-Acetyl-D-glucosamine [periplasm] -> N-Acetyl-D-glucosamine 6-phosphate [cytosol] + Pyruvate [cytosol]. N-Acetyl-D-glucosamine transport via PEP:Pyr PTS  (periplasm), encoded by (WP_090763645.1 and WP_090763648.1) or (WP_090763630.1 and WP_090763645.1 and WP_090763648.1) or (WP_090763630.1 and WP_090763648.1 and WP_090773433.1) or (WP_090763630.1 and WP_090773431.1 and WP_090773433.1) or (WP_090763630.1 and WP_090763645.1 and WP_090763648.1 and WP_090773433.1) or (WP_090763630.1 and WP_090763645.1 and WP_090773431.1 and WP_090773433.1).
- H+ [periplasm] + Pyruvate [periplasm] <-> H+ [cytosol] + Pyruvate [cytosol]. Pyruvate reversible transport via proton symport (periplasm), no gene assigned.
- Acetate [periplasm] + H+ [periplasm] <-> Acetate [cytosol] + H+ [cytosol]. Acetate reversible transport via proton symport (periplasm), no gene assigned.
- Adenine [periplasm] + H+ [periplasm] <-> Adenine [cytosol] + H+ [cytosol]. Adenine transport via proton symport (reversible) (periplasm), encoded by WP_090758394.1.
- Adenosine [periplasm] + H+ [periplasm] <-> Adenosine [cytosol] + H+ [cytosol]. Adenosine transport in via proton symport (periplasm), no gene assigned.
- 2-Oxoglutarate [periplasm] + H+ [periplasm] <-> 2-Oxoglutarate [cytosol] + H+ [cytosol]. 2-oxoglutarate reversible transport via symport (periplasm), encoded by WP_090759530.1.
- ATP [cytosol] + H2O [cytosol] + L-Alanine [periplasm] -> ADP [cytosol] + L-Alanine [cytosol] + H+ [cytosol] + Phosphate [cytosol]. L-alanine transport via ABC system (periplasm), encoded by WP_090769162.1 and WP_090769166.1 and WP_090769168.1 and WP_090769170.1 and WP_090769172.1.
- ATP [cytosol] + H2O [cytosol] + D-Alanyl-D-alanine [periplasm] -> ADP [cytosol] + D-Alanyl-D-alanine [cytosol] + H+ [cytosol] + Phosphate [cytosol]. D-alanyl-D-alanine (DalaDala) transport via ABC system (periplasm), encoded by (WP_090758678.1 and WP_090761379.1 and WP_090761492.1 and WP_090765285.1 and WP_090769607.1) or (WP_090759200.1 and WP_090759202.1 and WP_090761379.1 and WP_090769607.1 and WP_090769609.1) or (WP_090759200.1 and WP_090761379.1 and WP_090761492.1 and WP_090765285.1 and WP_090769607.1) or (WP_090759200.1 and WP_090761379.1 and WP_090761492.1 and WP_090769607.1 and WP_090769609.1) or (WP_090759202.1 and WP_090761379.1 and WP_090761494.1 and WP_090769607.1 and WP_090769609.1) or (WP_090761379.1 and WP_090761492.1 and WP_090761494.1 and WP_090769607.1 and WP_090769609.1) or (WP_090761385.1 and WP_090761492.1 and WP_090761494.1 and WP_090761587.1 and WP_090766053.1) or (WP_090761385.1 and WP_090761492.1 and WP_090761494.1 and WP_090766053.1 and WP_090774005.1) or (WP_090761492.1 and WP_090761494.1 and WP_090761587.1 and WP_090762492.1 and WP_090766053.1) or (WP_090761492.1 and WP_090761494.1 and WP_090762492.1 and WP_090766053.1 and WP_090774005.1) or (WP_090761492.1 and WP_090762191.1 and WP_090762492.1 and WP_090766053.1 and WP_090774005.1).
- L-Alanine [periplasm] + H+ [periplasm] -> L-Alanine [cytosol] + H+ [cytosol]. L-alanine transport in via proton symport (periplasm), encoded by WP_090764735.1.
- L-Arabinose [cytosol] + H+ [periplasm] -> H+ [cytosol] + L-Arabinose [periplasm]. L-arabinose transport via proton antiport (periplasm), encoded by WP_090764056.1.
- L-Asparagine [periplasm] + H+ [periplasm] <-> L-Asparagine [cytosol] + H+ [cytosol]. L-asparagine reversible transport via proton symport (periplasm), encoded by WP_090773272.1.
- Arsenite [cytosol] + Sodium [periplasm] -> Sodium [cytosol] + Arsenite [periplasm]. Arsenite transporter via sodium antiport (periplasm), encoded by WP_090773868.1.
- Arsenite [cytosol] + ATP [cytosol] + H2O [cytosol] -> ADP [cytosol] + H+ [cytosol] + Phosphate [cytosol] + Arsenite [periplasm]. Arsenite efflux via ATP hydrolysis (periplasm) (EC 3.6.3.16), encoded by WP_090769452.1.
- Beta-Alanine [periplasm] + H+ [periplasm] -> Beta-Alanine [cytosol] + H+ [cytosol]. Beta-alanine transport in via proton symport (periplasm), encoded by WP_090764735.1.
- ATP [cytosol] + H2O [cytosol] + Butanesulfonate [periplasm] -> ADP [cytosol] + Butanesulfonate [cytosol] + H+ [cytosol] + Phosphate [cytosol]. Butanesulfonate transport via ABC system (periplasm), encoded by (WP_090765419.1 and WP_090765421.1 and WP_090766129.1) or (WP_090765421.1 and WP_090765423.1 and WP_090765977.1) or (WP_090765421.1 and WP_090765977.1 and WP_090766129.1).
- Butyrate (n-C4:0) [periplasm] + H+ [periplasm] <-> Butyrate (n-C4:0) [cytosol] + H+ [cytosol]. Butyrate transport via proton symport, reversible (periplasm), no gene assigned.
- H+ [periplasm] + Benzaldehyde [periplasm] -> H+ [cytosol] + Benzaldehyde [cytosol]. Benzaldehyde transport in via proton symport (periplasm), no gene assigned.
- Phosphoenolpyruvate [cytosol] + Cellobiose [extracellular space] -> Pyruvate [cytosol] + 6pgg c [cytosol]. Cellobiose transport via PEPPyr PTS, no gene assigned.
- ATP [cytosol] + H2O [cytosol] + Cys-Gly [periplasm] -> ADP [cytosol] + Cys-Gly [cytosol] + H+ [cytosol] + Phosphate [cytosol]. L-Cysteinylglycine (Cys-Gly) transport via ABC system (periplasm), encoded by (WP_090758678.1 and WP_090761379.1 and WP_090761492.1 and WP_090765285.1 and WP_090769607.1) or (WP_090759200.1 and WP_090759202.1 and WP_090761379.1 and WP_090769607.1 and WP_090769609.1) or (WP_090759200.1 and WP_090761379.1 and WP_090761492.1 and WP_090765285.1 and WP_090769607.1) or (WP_090759200.1 and WP_090761379.1 and WP_090761492.1 and WP_090769607.1 and WP_090769609.1) or (WP_090759202.1 and WP_090761379.1 and WP_090761494.1 and WP_090769607.1 and WP_090769609.1) or (WP_090761379.1 and WP_090761492.1 and WP_090761494.1 and WP_090769607.1 and WP_090769609.1).
- ATP [cytosol] + H2O [cytosol] + Choline [periplasm] -> ADP [cytosol] + Choline [cytosol] + H+ [cytosol] + Phosphate [cytosol]. Choline transport via ABC system (periplasm), encoded by WP_090770504.1 and WP_090770506.1 and WP_090770715.1.
- CO2 [periplasm] <-> CO2 [cytosol]. CO2 transporter via diffusion (periplasm), spontaneous (no gene).
- ATP [cytosol] + H2O [cytosol] + L-Carnitine [periplasm] -> ADP [cytosol] + L-Carnitine [cytosol] + H+ [cytosol] + Phosphate [cytosol]. L-carnitine transport via ABC system (periplasm), encoded by WP_090770504.1 and WP_090770506.1 and WP_090770715.1.
- L-Carnitine [periplasm] + H+ [periplasm] <-> L-Carnitine [cytosol] + H+ [cytosol]. L-carnitine outward transport (H+ antiport), no gene assigned.
- ATP [cytosol] + H2O [cytosol] + Cu2+ [periplasm] -> ADP [cytosol] + Cu2+ [cytosol] + H+ [cytosol] + Phosphate [cytosol]. Copper transport via ABC system (periplasm) (EC 3.6.3.4), encoded by WP_090758971.1 and WP_090759523.1 and WP_090759525.1.
- Cytidine [periplasm] + H+ [periplasm] <-> Cytidine [cytosol] + H+ [cytosol]. Cytidine transport in via proton symport (periplasm), no gene assigned.
- D-Alanine [periplasm] + H+ [periplasm] -> D-Alanine [cytosol] + H+ [cytosol]. D-alanine transport in via proton symport (periplasm), encoded by WP_090764735.1.
- H+ [periplasm] + D Arabinose [cytosol] -> H+ [cytosol] + D Arabinose [periplasm]. D-arabinose transport via proton antiport (periplasm), encoded by WP_090762562.1 or WP_090764056.1.
- H+ [periplasm] + Deoxyribose [periplasm] <-> H+ [cytosol] + Deoxyribose [cytosol]. Deoxy D ribose transport via proton symport periplasm, no gene assigned.
- H+ [periplasm] + D-Serine [periplasm] -> H+ [cytosol] + D-Serine [cytosol]. D-serine transport in via proton symport (periplasm), encoded by WP_090764735.1.
- H+ [periplasm] + 1-deoxy-D-xylulose [periplasm] -> 1-deoxy-D-xylulose [cytosol] + H+ [cytosol]. 1-deoxy-d-xyluose transport, no gene assigned.
- ATP [cytosol] + H2O [cytosol] + Ethanesulfonate [periplasm] -> ADP [cytosol] + Ethanesulfonate [cytosol] + H+ [cytosol] + Phosphate [cytosol]. Ethanesulfonate transport via ABC system (periplasm), encoded by (WP_090765419.1 and WP_090765421.1 and WP_090766129.1) or (WP_090765421.1 and WP_090765423.1 and WP_090765977.1) or (WP_090765421.1 and WP_090765977.1 and WP_090766129.1).
- Ethanol [periplasm] <-> Ethanol [cytosol]. Ethanol reversible transport via diffusion (periplasm), spontaneous (no gene).
- GTP [cytosol] + H2O [cytosol] + Fe2+ [periplasm] -> Fe2+ [cytosol] + GDP [cytosol] + H+ [cytosol] + Phosphate [cytosol]. Iron (II) transport via ABC system (GTP) (periplasm), encoded by WP_090773535.1.
- GTP [cytosol] + H2O [cytosol] + Fe3+ [periplasm] -> Fe3+ [cytosol] + GDP [cytosol] + H+ [cytosol] + Phosphate [cytosol]. Iron (III) transport via ABC system (GTP) (periplasm), encoded by WP_090773535.1.
- ATP [cytosol] + Enterochelin [cytosol] + H2O [cytosol] -> ADP [cytosol] + H+ [cytosol] + Phosphate [cytosol] + Enterochelin [periplasm]. Enterochelin transport2 via ABC system periplasm, encoded by WP_090767910.1.
- Enterochelin [cytosol] + H+ [periplasm] -> H+ [cytosol] + Enterochelin [periplasm]. Enterochelin transport (secretion), encoded by WP_090762224.1.
- Formamide [cytosol] <-> Formamide [periplasm]. Formamide transport, no gene assigned.
- L-Fucose [periplasm] + H+ [periplasm] <-> L-Fucose [cytosol] + H+ [cytosol]. L-fucose transport via proton symport (periplasm), encoded by WP_090765839.1.
- ATP [cytosol] + H2O [cytosol] + Sn-Glycero-3-phosphocholine [periplasm] -> ADP [cytosol] + Sn-Glycero-3-phosphocholine [cytosol] + H+ [cytosol] + Phosphate [cytosol]. Sn-glycerol-3-phosphocholine transport via ABC system (periplasm), encoded by (WP_090761096.1 and WP_090761161.1 and WP_090761890.1 and WP_090768421.1) or (WP_090761096.1 and WP_090761161.1 and WP_090766226.1 and WP_090768421.1).
- ATP [cytosol] + H2O [cytosol] + Sn-Glycero-3-phosphoethanolamine [periplasm] -> ADP [cytosol] + Sn-Glycero-3-phosphoethanolamine [cytosol] + H+ [cytosol] + Phosphate [cytosol]. Sn-glycerol-3-phosphoethanolamine transport via ABC system (periplasm), encoded by (WP_090761096.1 and WP_090761161.1 and WP_090761890.1 and WP_090768421.1) or (WP_090761096.1 and WP_090761161.1 and WP_090766226.1 and WP_090768421.1).
- ATP [cytosol] + H2O [cytosol] + Glycerophosphoglycerol [periplasm] -> ADP [cytosol] + Glycerophosphoglycerol [cytosol] + H+ [cytosol] + Phosphate [cytosol]. Sn-glycerol-3-phosphoglycerol transport via ABC system (periplasm), encoded by (WP_090761096.1 and WP_090761161.1 and WP_090761890.1 and WP_090768421.1) or (WP_090761096.1 and WP_090761161.1 and WP_090766226.1 and WP_090768421.1).
- ATP [cytosol] + H2O [cytosol] + Sn-Glycero-3-phospho-1-inositol [periplasm] -> ADP [cytosol] + Sn-Glycero-3-phospho-1-inositol [cytosol] + H+ [cytosol] + Phosphate [cytosol]. Sn-glycerol-3-phosphoethanolamine transport via ABC system (periplasm), encoded by (WP_090761096.1 and WP_090761161.1 and WP_090761890.1 and WP_090768421.1) or (WP_090761096.1 and WP_090761161.1 and WP_090766226.1 and WP_090768421.1).
- ATP [cytosol] + H2O [cytosol] + Glycerophosphoserine [periplasm] -> ADP [cytosol] + Glycerophosphoserine [cytosol] + H+ [cytosol] + Phosphate [cytosol]. Sn-glycerol-3-phosphoserine transport via ABC system (periplasm), encoded by (WP_090761096.1 and WP_090761161.1 and WP_090761890.1 and WP_090768421.1) or (WP_090761096.1 and WP_090761161.1 and WP_090766226.1 and WP_090768421.1).
- ATP [cytosol] + H2O [cytosol] + D-Galactose [periplasm] -> ADP [cytosol] + D-Galactose [cytosol] + H+ [cytosol] + Phosphate [cytosol]. D-galactose transport via ABC system (periplasm) (EC 3.6.3.17), encoded by (WP_090765441.1 and WP_090773516.1 and WP_090773517.1 and WP_090773540.1) or (WP_090773515.1 and WP_090773516.1 and WP_090773517.1 and WP_090773540.1).
- D-Galactose [periplasm] + H+ [periplasm] -> D-Galactose [cytosol] + H+ [cytosol]. D-galactose transport in via proton symport (periplasm), encoded by WP_090773835.1.
- D-Galacturonate [periplasm] + H+ [periplasm] <-> D-Galacturonate [cytosol] + H+ [cytosol]. D-galacturonate transport via proton symport, reversible (periplasm), encoded by WP_090773204.1.
- ATP [cytosol] + H2O [cytosol] + D-Glucose [periplasm] -> ADP [cytosol] + D-Glucose [cytosol] + H+ [cytosol] + Phosphate [cytosol]. D-glucose transport via ABC system (periplasm) (EC 3.6.3.17), encoded by WP_090761161.1 and WP_090762529.1 and WP_090774122.1 and WP_090774123.1.
- D-Gluconate [periplasm] + H+ [periplasm] <-> D-Gluconate [cytosol] + H+ [cytosol]. D-gluconate transport via proton symport, reversible (periplasm), encoded by WP_090758914.1.
- Phosphoenolpyruvate [cytosol] + D-Glucose [periplasm] -> D-Glucose 6-phosphate [cytosol] + Pyruvate [cytosol]. D-glucose transport via PEP:Pyr PTS (periplasm), encoded by (WP_090763645.1 and WP_090763648.1) or (WP_090763630.1 and WP_090763645.1 and WP_090763648.1) or (WP_090763630.1 and WP_090763645.1 and WP_090763648.1 and WP_090773433.1) or (WP_090763630.1 and WP_090763645.1 and WP_090773431.1 and WP_090773433.1) or (WP_090763642.1 and WP_090763645.1 and WP_090773431.1 and WP_090773433.1).
- D-Glucose [periplasm] + H+ [periplasm] -> D-Glucose [cytosol] + H+ [cytosol]. D-glucose transport in via proton symport (periplasm), encoded by WP_090767697.1 or WP_090773835.1.
- D-Glucuronate [periplasm] + H+ [periplasm] <-> D-Glucuronate [cytosol] + H+ [cytosol]. D-glucuronate transport via proton symport, reversible (periplasm), encoded by WP_090773204.1.
- ATP [cytosol] + H2O [cytosol] + Glycerol 3-phosphate [periplasm] -> ADP [cytosol] + Glycerol 3-phosphate [cytosol] + H+ [cytosol] + Phosphate [cytosol]. Sn-Glycerol 3-phosphate transport via ABC system (periplasm) (EC 3.6.3.20), encoded by (WP_090761096.1 and WP_090761161.1 and WP_090761890.1 and WP_090768421.1) or (WP_090761096.1 and WP_090761161.1 and WP_090766226.1 and WP_090768421.1).
- Glycerol [cytosol] <-> Glycerol [periplasm]. Glycerol transport via channel (periplasm), encoded by WP_090767514.1 (can also be spontaneous).
- Glycine [periplasm] + H+ [periplasm] -> Glycine [cytosol] + H+ [cytosol]. Glycine transport in via proton symport (periplasm), encoded by WP_090764735.1.
- Guanosine [periplasm] + H+ [periplasm] -> Guanosine [cytosol] + H+ [cytosol]. Guanosine transport in via proton symport (periplasm), no gene assigned.
- Guanine [periplasm] + H+ [periplasm] -> Guanine [cytosol] + H+ [cytosol]. Guanine transport in via proton symport (periplasm), encoded by WP_090758394.1.
- H2O [periplasm] <-> H2O [cytosol]. H2O transport via diffusion (periplasm), spontaneous (no gene).
- H2 [periplasm] <-> H2 [cytosol]. Hydrogen transport diffusion (periplasm), spontaneous (no gene).
- H+ [periplasm] + Hexanoate (n-C6:0) [periplasm] <-> H+ [cytosol] + Hexanoate (n-C6:0) [cytosol]. Hexanoate transport via proton symport, reversible (periplasm), no gene assigned.
- ATP [cytosol] + H2O [cytosol] + L-Histidine [periplasm] -> ADP [cytosol] + H+ [cytosol] + L-Histidine [cytosol] + Phosphate [cytosol]. L-histidine transport via ABC system (periplasm) (EC 3.6.3.21), encoded by (WP_090771097.1 and WP_090771180.1) or (WP_090769162.1 and WP_090769166.1 and WP_090769168.1 and WP_090769170.1 and WP_090769172.1).